Acylcarnitine (4E)-3-hydroxyhex-4-enoylcarnitine (SMP0123340, PW124796)

Organism: Homo sapiens
Category: Metabolite Pathway / Metabolic

Summary
(4E)-3-hydroxyhex-4-enoylcarnitine is an acylcarnitine. The general role of acylcarnitines is to transport acyl-groups, organic acids and fatty acids, from the cytoplasm into the mitochondria so that they can be broken down to produce energy. As part of this process, (4E)-3-hydroxyhex-4-enoic acid is first transported into the cell via the long-chain fatty acid transport protein 1 (FATP1). Once inside the cell it undergoes a reaction to form an acyl-CoA derivative called (4E)-3-hydroxyhex-4-enoyl-CoA. This reaction is facilitated by the long-chain fatty-acid CoA ligase 1 protein, which adds a CoA moiety to appropriate acyl groups. Many acyl-CoA groups will then further react with other zwitterionic compounds such as carnitine (to form acylcarnitines) and amino acids (to form acyl amides). The carnitine needed to form acylcarnitines inside the cell is transported into the cell by the organic cation/carnitine transporter 2. In forming an acylcarnitine derivative, (4E)-3-hydroxyhex-4-enoyl-CoA reacts with L-carnitine to form (4E)-3-hydroxyhex-4-enoylcarnitine. This reaction is catalyzed by carnitine O-palmitoyltransferase. This enzyme resides in the mitochondrial outer membrane. While this reaction takes place, the (4E)-3-hydroxyhex-4-enoylcarnitine is moved into the mitochondrial intermembrane space. Following the reaction, the newly synthesized acylcarnitine is transported into the mitochondrial matrix by a mitochondrial carnitine/acylcarnitine carrier protein found in the mitochondrial inner membrane. Once in the matrix, (4E)-3-hydroxyhex-4-enoylcarnitine can react with the carnitine O-palmitoyltransferase 2 enzyme found in the mitochondrial inner membrane to once again form (4E)-3-hydroxyhex-4-enoyl-CoA and L-carnitine. (4E)-3-hydroxyhex-4-enoyl-CoA then enters into the mitochondrial beta-oxidation pathway to form aceytl-CoA. Acetyl-CoA can go on to enter the TCA cycle, or it can react with L-carnitine to form L-acetylcarnitine in a reaction catalyzed by Carnitine O-acetyltransferase. This reaction can occur in both directions, and L-acetylcarnitine and CoA can react to form acetyl-CoA and L-carnitine in certain circumstances. Finally, acetyl-CoA in the cytosol can be catalyzed by acetyl-CoA carboxylase 1 to form malonyl-CoA, which inhibits the action of carnitine O-palmitoyltransferase 1, thereby preventing (4E)-3-hydroxyhex-4-enoylcarnitine from forming and thereby preventing it from being transported into the mitochondria.

Proteins
Carnitine O-palmitoyltransferase 1, liver isoform (CPT1A, P50416); Long-chain fatty acid transport protein 1 (SLC27A1, Q6PCB7); Mitochondrial carnitine/acylcarnitine carrier protein (SLC25A20, O43772); Long-chain-fatty-acid--CoA ligase 1 (ACSL1, P33121); Acetyl-CoA carboxylase 1 (ACACA, Q13085); Malonyl-CoA decarboxylase, mitochondrial (MLYCD, O95822); Carnitine O-palmitoyltransferase 2, mitochondrial (CPT2, P23786); Carnitine O-acetyltransferase (CRAT, P43155); Transporter

Genes in the diagram
SLC22A5

Compounds and other labels in the diagram
Acetyl-CoA; Adenosine monophosphate; Adenosine triphosphate; Biotin; Carbon dioxide; Coenzyme A; Fatty Acids; L-Acetylcarnitine; L-Carnitine; Magnesium; Malonyl-CoA; Manganese; Pyrophosphate

Reactions among these elements
1. Malonyl-CoA => Acetyl-CoA + Carbon dioxide; catalysed by Malonyl-CoA decarboxylase, mitochondrial (MLYCD)
2. Acetyl-CoA + L-Carnitine <=> L-Acetylcarnitine + Coenzyme A; catalysed by Carnitine O-acetyltransferase (CRAT)
3. L-Acetylcarnitine + L-Carnitine => Acetyl-CoA + Coenzyme A; catalysed by Carnitine O-acetyltransferase (CRAT)
4. Acetyl-CoA => Malonyl-CoA; catalysed by Acetyl-CoA carboxylase 1 (ACACA)

References
PMID 1607358, PMID 8584017, PMID 14702039, PMID 12189492, PMID 7892212